IMP biosynthesis via salvage pathway in Drymodes brunneopygia

Class: Purine metabolism. Proteins placed by automatic annotation (unreviewed entries).

Sub-pathway: IMP from hypoxanthine
Step 1 of 1: hypoxanthine phosphoribosyltransferase (EC 2.4.2.8). Genes: Prtfdc1 (DRYBRU_R00948, A0A7L3K8J4)
  IMP + diphosphate = hypoxanthine + 5-phospho-alpha-D-ribose 1-diphosphate [RHEA:17973]
Step 1 of 1: hypoxanthine phosphoribosyltransferase (EC 2.4.2.8). Genes: Hprt1 (DRYBRU_R01577, A0A7L3KCN0)
  GMP + diphosphate = guanine + 5-phospho-alpha-D-ribose 1-diphosphate [RHEA:25424]
  IMP + diphosphate = hypoxanthine + 5-phospho-alpha-D-ribose 1-diphosphate [RHEA:17973]

Not placed at a step:
Other members. Genes: Ampd2_0 (DRYBRU_R07628, A0A7L3K5M0), Ampd1 (DRYBRU_R04804, A0A7L3K6I3), Ampd3 (DRYBRU_R00969, A0A7L3KDL7)
